Gluconeogenesis in Clostridium cylindrosporum DSM 605

Class: Carbohydrate biosynthesis. Proteins placed by automatic annotation (unreviewed entries).

Member: fructose-bisphosphatase (EC 3.1.3.11). Genes: fbp (CLCY_3c02170, A0A0J8G2J2)
  beta-D-fructose 1,6-bisphosphate + H2O = beta-D-fructose 6-phosphate + phosphate [RHEA:11064]
Member: glucose-6-phosphate isomerase (EC 5.3.1.9). Genes: pgi (CLCY_9c00580, A0A0J8D9V8)
  alpha-D-glucose 6-phosphate = beta-D-fructose 6-phosphate [RHEA:11816]
Member: triose-phosphate isomerase (EC 5.3.1.1). Genes: tpiA (CLCY_1c00330, A0A0J8FYV6)
  D-glyceraldehyde 3-phosphate = dihydroxyacetone phosphate [RHEA:18585]
Member: pyruvate carboxylase (EC 6.4.1.1). Genes: pyc (CLCY_4c00910, A0A0J8DCY8)
  hydrogencarbonate + pyruvate + ATP = oxaloacetate + ADP + phosphate + H(+) [RHEA:20844]
